5-phospho-alpha-D-ribose 1-diphosphate biosynthesis in Actinoplanes derwentensis

Class: Metabolic intermediate biosynthesis. Proteins placed by automatic annotation (unreviewed entries).

Sub-pathway: 5-phospho-alpha-D-ribose 1-diphosphate from D-ribose 5-phosphate (route I)
Step 1 of 1: ribose-phosphate diphosphokinase (EC 2.7.6.1). Genes: prs (SAMN04489716_7575, A0A1H2D0R0)
  D-ribose 5-phosphate + ATP = 5-phospho-alpha-D-ribose 1-diphosphate + AMP + H(+) [RHEA:15609]
